Redox Metabolism in Tsukamurella tyrosinosolvens DSM 44234
Subsystem of EMBL GEMs Tsukamurella tyrosinosolvens DSM 44234, a genome-scale metabolic model of Tsukamurella tyrosinosolvens DSM 44234. It holds 9 reactions and 11 genes.
The model file names no subsystems; reactions are grouped by the subsystem or pathway that their identifiers have in BiGG, VMH, KEGG or MetaCyc, so a group may be only a fragment of its pathway.

- Mycothiol (reduced) + Bimane -> 2 H+ + Bimane conjugated mycothiol (mtb) in the cytosol. BMNMSHS, no gene assigned.
- ATP + L-Cysteine + 1D-myo-inositol 2-deoxy-D-glucopyranoside -> AMP + 2 H+ + Diphosphate + Cys-1D-myo-inositol 2-deoxy-D-glucopyranoside in the cytosol. Cys-1D-myo-inositol 2-deoxy-D-glucopyranoside synthase, encoded by WP_068741932.1.
- 2 H+ [cytosol] + Menaquinol 8 [cytosol] + 0.5 O2 [cytosol] -> H2O [cytosol] + Menaquinone 8 [cytosol] + 2 H+ [extracellular space]. CYTBD2, encoded by WP_068741489.1 and cydB and WP_068741665.1 and WP_082791400.1.
- NADP+ + 2 Mycothiol (reduced) <-> H+ + NADPH + Mycothiol (oxidized - dimer) in the cytosol. MYCTR, encoded by WP_068742219.1.
- Oxidized glutathione + 2 Mycothiol (reduced) <-> 2 Reduced glutathione + Mycothiol (oxidized - dimer) in the cytosol. MYCTR2, encoded by WP_068742219.1.
- Hydrogen peroxide + Methanol -> Formaldehyde + 2 H2O in the cytosol. Peroxidase (multiple substrates) (EC 1.11.1.7), encoded by katG.
- Formaldehyde + H2O + NAD+ -> Formate + 2 H+ + NADH in the cytosol. Aldehyde dehydrogenase  formaldehyde  NAD (EC 1.2.1.46), encoded by WP_068739733.1 or WP_068740640.1 or ABUE39_RS11340.
- ATP + CoA + Formate -> AMP + Formyl-CoA + Diphosphate in the cytosol. FORMCOAL, no gene assigned.
- Formyl-CoA + H2O -> CoA + Formate + H+ in the cytosol. Formyl coa hydrolase (EC 3.1.2.10), encoded by ABUE39_RS10240.

Genes: WP_068739733.1, WP_068740640.1, ABUE39_RS11340, WP_068741932.1, WP_068741489.1, cydB, WP_068741665.1, WP_082791400.1, ABUE39_RS10240, WP_068742219.1, katG